Inorganic Ion Transport and Metabolism in Acholeplasma granularum ATCC 19168
Subsystem of EMBL GEMs Acholeplasma granularum ATCC 19168, a genome-scale metabolic model of Acholeplasma granularum ATCC 19168. It holds 25 reactions and 13 genes.
The model file names no subsystems; reactions are grouped by the subsystem or pathway that their identifiers have in BiGG, VMH, KEGG or MetaCyc, so a group may be only a fragment of its pathway.

- Calcium [cytosol] + Sodium [periplasm] <-> Sodium [cytosol] + Calcium [periplasm]. Calcium / sodium antiporter (1:1), encoded by WP_025725490.1.
- ATP [cytosol] + H2O [cytosol] + Fe2+ [periplasm] -> ADP [cytosol] + Fe2+ [cytosol] + H+ [cytosol] + Phosphate [cytosol]. Iron (II) transport via ABC system (periplasm), encoded by WP_025724557.1 or WP_025724901.1.
- Fe2+ [periplasm] -> Fe2+ [cytosol]. Iron (+2) transport in via permease (no H+), encoded by WP_025724757.1.
- 4 Fe2+ + 4 H+ + O2 -> 4 Fe3+ + 2 H2O in the periplasm. Ferroxidase (EC 1.16.3.1), no gene assigned.
- Hydrogen sulfide + 2 O2 -> 2 H+ + Sulfate in the cytosol. Hydrogen sulfide oxidation, no gene assigned.
- ATP [cytosol] + H2O [cytosol] + Magnesium [periplasm] -> ADP [cytosol] + H+ [cytosol] + Magnesium [cytosol] + Phosphate [cytosol]. Magnesium (Mg+2) ABC transporter (ubtake, periplasm) (EC 3.6.3.2), encoded by WP_025724699.1 or WP_025724964.1 or WP_051457547.1.
- Mn2+ [periplasm] -> Mn2+ [cytosol]. Manganese transport in via permease (no H+), encoded by WP_025724757.1.
- ATP [cytosol] + H2O [cytosol] + Mn2+ [periplasm] -> ADP [cytosol] + H+ [cytosol] + Mn2+ [cytosol] + Phosphate [cytosol]. Manganese Mn2 transport via ABC system periplasm (EC 3.6.3.35), encoded by WP_025724424.1 and WP_083234405.1 and WP_084026998.1.
- Sodium [cytosol] + H+ [periplasm] -> H+ [cytosol] + Sodium [periplasm]. Sodium transport out via proton antiport (cytoplasm to periplasm), encoded by WP_035357196.1.
- Ammonium [periplasm] <-> Ammonium [cytosol]. Ammonia reversible transport (periplasm), spontaneous (no gene).
- O2 [periplasm] <-> O2 [cytosol]. O2 transport via diffusion (periplasm), spontaneous (no gene).
- ATP [cytosol] + H2O [cytosol] + Salmochelin-S4-Fe-III [periplasm] -> ADP [cytosol] + H+ [cytosol] + Phosphate [cytosol] + Salmochelin-S4-Fe-III [cytosol]. Salmochelin S4 Fe III transport via ABC system periplasm, no gene assigned.
- Reduced FMN + 2 Salmochelin-S4-Fe-III -> 2 Fe2+ + FMN + 2 H+ + 2 Salmochelin-S4 in the cytosol. Salmochelin S4 Fe III reduction Fe III unloading, no gene assigned.
- H+ [periplasm] + Salmochelin-S4 [periplasm] -> H+ [cytosol] + Salmochelin-S4 [extracellular space]. Salmochelin S4 transport secretion periplasm, no gene assigned.
- ATP [cytosol] + Cadmium [cytosol] + H2O [cytosol] -> ADP [cytosol] + H+ [cytosol] + Phosphate [cytosol] + Cadmium [periplasm]. Cadmium (Cd+2) ABC transporter (periplasm) (EC 3.6.3.46), encoded by WP_025725246.1.
- Cadmium [periplasm] -> Cadmium [cytosol]. Cadmium (+2) transport in via permease (no H+), encoded by WP_025724757.1.
- ATP [cytosol] + Co2+ [cytosol] + H2O [cytosol] -> ADP [cytosol] + H+ [cytosol] + Phosphate [cytosol] + Co2+ [periplasm]. Cobalt (Co+2) ABC transporter (periplasm), encoded by WP_025725246.1.
- Co2+ [periplasm] -> Co2+ [cytosol]. Cobalt transport in via permease (no H+), encoded by WP_025724757.1.
- ATP [cytosol] + Cu2+ [cytosol] + H2O [cytosol] -> ADP [cytosol] + H+ [cytosol] + Phosphate [cytosol] + Cu2+ [periplasm]. Copper (Cu+2) ABC transporter (periplasm) (EC 3.6.3.4), encoded by WP_025725246.1.
- Cu2+ [periplasm] -> Cu2+ [cytosol]. Copper transport in via permease (no H+), encoded by WP_025724757.1.
- ATP [cytosol] + H2O [cytosol] + Nickel [cytosol] -> ADP [cytosol] + H+ [cytosol] + Phosphate [cytosol] + Nickel [periplasm]. Nickle (Ni+2) ABC transporter (periplasm) (EC 3.6.3.24), encoded by WP_025725246.1.
- ATP [cytosol] + H2O [cytosol] + Nickel [periplasm] -> ADP [cytosol] + H+ [cytosol] + Nickel [cytosol] + Phosphate [cytosol]. Nickel transport via ABC system (uptake, periplasm) (EC 3.6.3.24), encoded by WP_051457547.1.
- ATP [cytosol] + H2O [cytosol] + Zinc [cytosol] -> ADP [cytosol] + H+ [cytosol] + Phosphate [cytosol] + Zinc [periplasm]. Zinc (Zn+2) ABC transporter, efflux (periplasm) (EC 3.6.3.5), encoded by WP_025724739.1 or WP_025725246.1.
- Zinc [periplasm] -> Zinc [cytosol]. Zinc transport in via permease (no H+), encoded by WP_025724757.1.
- ATP [cytosol] + H2O [cytosol] + Zinc [periplasm] -> ADP [cytosol] + H+ [cytosol] + Phosphate [cytosol] + Zinc [cytosol]. Zinc (Zn+2) transport via ABC system (periplasm) (EC 3.6.3.5), encoded by WP_025724424.1 and WP_083234405.1 and WP_084026998.1.